A KEGG organism pathway
Organism: Streptomyces stoeckheimensis (Prokaryotes > Bacteria > Actinomycetota > Streptomyces)
Genes are placed on KEGG's reference pathway by orthology. The organism may not use every step.
Only part of this genome's gene assignments is listed here.

[Reactions]
  (R)-Methylmalonyl-CoA <=> Succinyl-CoA (R00833, EC 5.4.99.2). Catalysed by methylmalonyl-CoA mutase, N-terminal domain: ACE1OC_00450.
  Acetoacetyl-CoA => Acetyl-CoA. 2 Acetyl-CoA <=> CoA + Acetoacetyl-CoA (R00238, EC 2.3.1.9). Catalysed by acetyl-CoA C-acetyltransferase: ACE1OC_13240.
  Pyruvate => Phosphoenolpyruvate. ATP + Pyruvate + Orthophosphate <=> AMP + Phosphoenolpyruvate + Diphosphate (R00206, EC 2.7.9.1). Catalysed by pyruvate, orthophosphate dikinase: ppdK (ACE1OC_27570), ppdK (ACE1OC_36925).
  Phosphoenolpyruvate => Oxaloacetate. Orthophosphate + Oxaloacetate <=> H2O + Phosphoenolpyruvate + CO2 (R00345, EC 4.1.1.31). Catalysed by phosphoenolpyruvate carboxylase: ppc (ACE1OC_24715).
  Succinate => Succinyl-CoA. ATP + Succinate + CoA <=> ADP + Orthophosphate + Succinyl-CoA (R00405, EC 6.2.1.5). Catalysed by succinyl-CoA synthetase alpha subunit: sucD (ACE1OC_16265); succinyl-CoA synthetase beta subunit: sucC (ACE1OC_16270).
  Isocitrate => cis-Aconitate. Isocitrate <=> cis-Aconitate + H2O (R01900, EC 4.2.1.3). Catalysed by aconitate hydratase A / 2-methylisocitrate dehydratase: acnA (ACE1OC_10180).
  cis-Aconitate => Citrate. Citrate <=> cis-Aconitate + H2O (R01325, EC 4.2.1.3). Catalysed by aconitate hydratase A / 2-methylisocitrate dehydratase: acnA.
  5,10-Methylenetetrahydrofolate => 5-Methyltetrahydrofolate. 5-Methyltetrahydrofolate + NAD+ <=> 5,10-Methylenetetrahydrofolate + NADH + H+ (R07168, EC 1.5.1.54). Catalysed by methylenetetrahydrofolate reductase (NADH): metF (ACE1OC_29460), metF (ACE1OC_42465).
  Acetyl-CoA <=> Acetyl phosphate. Acetyl-CoA + Orthophosphate <=> CoA + Acetyl phosphate (R00230, EC 2.3.1.8). Catalysed by phosphate acetyltransferase: pta (ACE1OC_13090).
  Acetate => Acetyl-CoA. ATP + Acetate + CoA <=> AMP + Diphosphate + Acetyl-CoA (R00235, EC 6.2.1.1). Catalysed by acetyl-CoA synthetase: acs (ACE1OC_18675).

This pathway is Carbon fixation pathways in prokaryotes - Streptomyces stoeckheimensis.
KEGG pathway ssto00720
Class: Metabolism > Energy metabolism

[Modules complete in this genome]
  Phosphate acetyltransferase-acetate kinase pathway, acetyl-CoA => acetate (M00579)
